Organism: Chondrus crispus
Source: MapMan bin assignment (Mercator4 X4, Ensembl Plants 39)

Genes assigned to this bin (14):
- CHC_T00007799001 (hypothetical protein)
- CHC_T00007642001 (hypothetical protein)
- CHC_T00000387001 (hypothetical protein)
- CHC_T00006430001 (hypothetical protein)
- CHC_T00002618001 (hypothetical protein)
- CHC_T00007841001 (hypothetical protein)
- CHC_T00006427001 (hypothetical protein)
- CHC_T00005071001 (hypothetical protein)
- CHC_T00002144001 (hypothetical protein)
- CHC_T00004102001 (hypothetical protein)
- CHC_T00004499001 (hypothetical protein)
- CHC_T00002816001 (hypothetical protein)
- CHC_T00003966001 (hypothetical protein)
- CHC_T00007036001 (hypothetical protein)

MapMan bin: Protein degradation > peptide tagging > Ubiquitin (UBQ)-anchor addition (ubiquitylation) > UBQ-ligase E3 activities > RING-domain E3 ligase activities > RING-H2-type E3 ligase
Identifier: 19.4.1.5.3.4
Parent bin: Protein degradation > peptide tagging > Ubiquitin (UBQ)-anchor addition (ubiquitylation) > UBQ-ligase E3 activities > RING-domain E3 ligase activities
